A KEGG organism pathway
Organism: Marinagarivorans cellulosilyticus (Prokaryotes > Bacteria > other Gammaproteobacteria > Marinagarivorans)
Projected from a reference pathway through KEGG orthologs, so not all of it need apply to this organism.
Only part of this genome's gene assignments is listed here.

Reactions
- 3-[(3aS,4S,5R,7aS)-5-Hydroxy-7a-methyl-1-oxooctahydro-1H-inden-4-yl]-3-oxopropanoyl-CoA => Acetyl-CoA + (3aS,4S,5R,7aS)-5-Hydroxy-7a-methyl-1-oxooctahydro-1H-indene-4-carboxyl-CoA. 3-[(3aS,4S,5R,7aS)-5-Hydroxy-7a-methyl-1-oxooctahydro-1H-inden-4-yl]-3-oxopropanoyl-CoA + CoA <=> (3aS,4S,5R,7aS)-5-Hydroxy-7a-methyl-1-oxooctahydro-1H-indene-4-carboxyl-CoA + Acetyl-CoA (R13479, EC 2.3.1.16). Catalysed by acetyl-CoA acyltransferase: MARGE09_P2276.
- 9-Carboxy-6-methyl-3,7-dioxononanoyl-CoA => Acetyl-CoA + 7-Carboxy-4-methyl-5-oxoheptanoyl-CoA. 9-Carboxy-6-methyl-3,7-dioxononanoyl-CoA + CoA <=> 7-Carboxy-4-methyl-5-oxoheptanoyl-CoA + Acetyl-CoA (R13483, EC 2.3.1.16). Catalysed by acetyl-CoA acyltransferase: MARGE09_P2276.
- 3,24-Dioxocholest-4-en-26-oyl-CoA => Propanoyl-CoA + 3-Oxochol-4-en-24-oyl-CoA. 3,24-Dioxocholest-4-en-26-oyl-CoA + CoA <=> 3-Oxochol-4-en-24-oyl-CoA + Propanoyl-CoA (R13467, EC 2.3.1.16). Catalysed by acetyl-CoA acyltransferase: MARGE09_P2276.
- 3,22-Dioxochol-4-en-24-oyl-CoA => Acetyl-CoA + 3-Oxopregnene-20-carboxyl-CoA. 3,22-Dioxochol-4-en-24-oyl-CoA + CoA <=> 3-Oxopregnene-20-carboxyl-CoA + Acetyl-CoA (R13471, EC 2.3.1.16). Catalysed by acetyl-CoA acyltransferase: MARGE09_P2276.

The pathway described above: Steroid degradation - Marinagarivorans cellulosilyticus
KEGG pathway marq00984
Class: Metabolism > Xenobiotics biodegradation and metabolism
